# Photosynthesis > photophosphorylation > photosystem II > assembly > stabilizing factor (Psb33)

Organism: Physcomitrium patens
Source: MapMan bin assignment (MapMan store resource 542)

Genes assigned to this bin (1):
- pp3c6_9090v3.1

Identifier: 1.1.1.3.12
Parent bin: Photosynthesis > photophosphorylation > photosystem II > assembly
